Alanine, aspartate and glutamate metabolism - Scleropages formosus (Asian bonytongue)
KEGG pathway sfm00250
Organism: Scleropages formosus (Asian bonytongue) (Eukaryotes > Animals > Fishes > other Teleostei)
Genes are placed on KEGG's reference pathway by orthology. The organism may not use every step.
Class: Metabolism > Amino acid metabolism

GABA (gamma-Aminobutyrate) shunt (module M00027, complete in this genome)
1) L-Glutamate => 4-Aminobutanoate. L-Glutamate <=> 4-Aminobutanoate + CO2 (R00261, EC 4.1.1.15). Catalysed by glutamate decarboxylase: 108920376, 108920609, gad3 (108923308), gad2 (108927777), 108937614.
2) 4-Aminobutanoate <=> Succinate semialdehyde. 4-Aminobutanoate + 2-Oxoglutarate <=> Succinate semialdehyde + L-Glutamate (R01648, EC 2.6.1.19). Catalysed by 4-aminobutyrate aminotransferase / (S)-3-amino-2-methylpropionate transaminase: abat (108935852).
3) Succinate semialdehyde => Succinate. Succinate semialdehyde + NAD+ + H2O <=> Succinate + NADH + H+ (R00713, EC 1.2.1.24). Catalysed by succinate-semialdehyde dehydrogenase: aldh5a1 (108940701).

Further reactions
- L-Glutamate <=> Ammonia + 2-Oxoglutarate. L-Glutamate + NAD+ + H2O <=> 2-Oxoglutarate + Ammonia + NADH + H+ (R00243, EC 1.4.1.3). Catalysed by glutamate dehydrogenase (NAD(P)+): glud1a (108918124), 108934891.
- L-Glutamate <=> Ammonia + 2-Oxoglutarate. L-Glutamate + NADP+ + H2O <=> 2-Oxoglutarate + Ammonia + NADPH + H+ (R00248, EC 1.4.1.3). Catalysed by glutamate dehydrogenase (NAD(P)+): glud1a, 108934891.
- L-Glutamate => L-Glutamine. ATP + L-Glutamate + Ammonia <=> ADP + Orthophosphate + L-Glutamine (R00253, EC 6.3.1.2). Catalysed by glutamine synthetase: 108922580, glula (108923843).
- L-Glutamine => Ammonia + L-Glutamate. L-Glutamine + H2O <=> L-Glutamate + Ammonia (R00256, EC 3.5.1.2, 6.3.5.5). Catalysed by glutaminase: 108924274, 108928429, 108929377, glsl (108940863), 114909767; carbamoyl-phosphate synthase / aspartate carbamoyltransferase / dihydroorotase: cad (108925182).
- Ammonia => Carbamoyl phosphate. 2 ATP + Ammonia + CO2 + H2O <=> 2 ADP + Orthophosphate + Carbamoyl phosphate (R00149, EC 6.3.4.16). Catalysed by carbamoyl-phosphate synthase (ammonia): cps1 (108922278).
- L-Glutamine => Carbamoyl phosphate. 2 ATP + L-Glutamine + HCO3- + H2O <=> 2 ADP + Orthophosphate + L-Glutamate + Carbamoyl phosphate (R00575, EC 6.3.5.5). Catalysed by carbamoyl-phosphate synthase / aspartate carbamoyltransferase / dihydroorotase: cad.
- 2-Oxoglutaramate => 2-Oxoglutarate. 2-Oxoglutaramate + H2O <=> 2-Oxoglutarate + Ammonia (R00269, EC 3.5.1.3). Catalysed by omega-amidase: nit2 (108933235).
- L-Glutamine => D-Glucosamine 6-phosphate. L-Glutamine + D-Fructose 6-phosphate <=> L-Glutamate + D-Glucosamine 6-phosphate (R00768, EC 2.6.1.16). Catalysed by glutamine---fructose-6-phosphate transaminase (isomerizing): gfpt1 (108929527), gfpt2 (108936852).
- L-Glutamine => 5-Phosphoribosylamine. 5-Phosphoribosylamine + Diphosphate + L-Glutamate <=> L-Glutamine + 5-Phospho-alpha-D-ribose 1-diphosphate + H2O (R01072, EC 2.4.2.14). Catalysed by amidophosphoribosyltransferase: ppat (108922799).
- (S)-1-Pyrroline-5-carboxylate <=> L-Glutamate. (S)-1-Pyrroline-5-carboxylate + NAD+ + 2 H2O <=> L-Glutamate + NADH + H+ (R00707, EC 1.2.1.88). Catalysed by 1-pyrroline-5-carboxylate dehydrogenase: aldh4a1 (108918152).
- (S)-1-Pyrroline-5-carboxylate <=> L-Glutamate. (S)-1-Pyrroline-5-carboxylate + NADP+ + 2 H2O <=> L-Glutamate + NADPH + H+ (R00708, EC 1.2.1.88). Catalysed by 1-pyrroline-5-carboxylate dehydrogenase: aldh4a1.
- Citrate => beta-Citryl-L-glutamate. ATP + Citrate + L-Glutamate <=> ADP + Orthophosphate + beta-Citryl-L-glutamate (R10677, EC 6.3.1.17). Catalysed by beta-citrylglutamate/N-acetylaspartylglutamate synthase: 108918203, rimkla (108924922).
- L-Alanine <=> Pyruvate. L-Alanine + 2-Oxoglutarate <=> Pyruvate + L-Glutamate (R00258, EC 2.6.1.2). Catalysed by alanine transaminase: si:ch211-217a12.1 (108927762), gpt2 (108937946), gpt (108938341), 108942080.
- L-Alanine => Pyruvate. L-Alanine + Glyoxylate <=> Pyruvate + Glycine (R00369, EC 2.6.1.44). Catalysed by alanine-glyoxylate transaminase / (R)-3-amino-2-methylpropionate-pyruvate transaminase: agxt2 (108935619); alanine-glyoxylate transaminase / serine-glyoxylate transaminase / serine-pyruvate transaminase: 108921324, 108926093.
- 2-Oxosuccinamate => Oxaloacetate. 2-Oxosuccinamate + H2O <=> Oxaloacetate + Ammonia (R00348, EC 3.5.1.3). Catalysed by omega-amidase: nit2.
- L-Aspartate <=> Oxaloacetate. L-Aspartate + 2-Oxoglutarate <=> Oxaloacetate + L-Glutamate (R00355, EC 2.6.1.1). Catalysed by aspartate aminotransferase, cytoplasmic: got1 (108942587); aspartate aminotransferase, mitochondrial: got2 (108927189).
- L-Aspartate => Oxaloacetate. L-Aspartate + H2O + Oxygen <=> Oxaloacetate + Ammonia + Hydrogen peroxide (R00357, EC 1.4.3.2). Catalysed by L-amino-acid oxidase: il4i1 (108928687).
- D-Aspartate => Oxaloacetate. D-Aspartate + H2O + Oxygen <=> Oxaloacetate + Ammonia + Hydrogen peroxide (R00359, EC 1.4.3.1). Catalysed by D-aspartate oxidase: ddo (108922174).
- L-Asparagine => L-Aspartate. L-Asparagine + H2O <=> L-Aspartate + Ammonia (R00485, EC 3.5.1.1). Catalysed by L-asparaginase / beta-aspartyl-peptidase: asrgl1 (108927037), 108932710, 114909227.
- L-Aspartate => N-Acetyl-L-aspartate. Acetyl-CoA + L-Aspartate <=> CoA + N-Acetyl-L-aspartate (R00487, EC 2.3.1.17). Catalysed by aspartate N-acetyltransferase: aspnat (108932924).
- N-Acetyl-L-aspartate => L-Aspartate. N-Acetyl-L-aspartate + H2O <=> Acetate + L-Aspartate (R00488, EC 3.5.1.15). Catalysed by aspartoacylase: aspa (108936033).
- L-Aspartate <=> L-Asparagine. ATP + L-Aspartate + L-Glutamine + H2O <=> AMP + Diphosphate + L-Asparagine + L-Glutamate (R00578, EC 6.3.5.4). Catalysed by asparagine synthase (glutamine-hydrolysing): asns (108935585).
- L-Aspartate => N6-(1,2-Dicarboxyethyl)-AMP. GTP + IMP + L-Aspartate <=> GDP + Orthophosphate + N6-(1,2-Dicarboxyethyl)-AMP (R01135, EC 6.3.4.4). Catalysed by adenylosuccinate synthase: adss1 (108919339), adss2l (108925450), adss2 (108932846).
- N6-(1,2-Dicarboxyethyl)-AMP => Fumarate. N6-(1,2-Dicarboxyethyl)-AMP <=> Fumarate + AMP (R01083, EC 4.3.2.2). Catalysed by adenylosuccinate lyase: adsl (108928826).
- L-Aspartate => N-Carbamoyl-L-aspartate. Carbamoyl phosphate + L-Aspartate <=> Orthophosphate + N-Carbamoyl-L-aspartate (R01397, EC 2.1.3.2). Catalysed by carbamoyl-phosphate synthase / aspartate carbamoyltransferase / dihydroorotase: cad.
- L-Aspartate => N-(L-Arginino)succinate. ATP + L-Citrulline + L-Aspartate <=> AMP + Diphosphate + N-(L-Arginino)succinate (R01954, EC 6.3.4.5). Catalysed by argininosuccinate synthase: ass1 (108922577).
- N-(L-Arginino)succinate => Fumarate. N-(L-Arginino)succinate <=> Fumarate + L-Arginine (R01086, EC 4.3.2.1). Catalysed by argininosuccinate lyase: asl (108921259), 114910408.
- N-Acetyl-L-aspartate => N-Acetylaspartylglutamate. ATP + N-Acetyl-L-aspartate + L-Glutamate <=> ADP + Orthophosphate + N-Acetylaspartylglutamate (R10678, EC 6.3.2.41). Catalysed by beta-citrylglutamate/N-acetylaspartylglutamate synthase: 108918203, rimkla.

Compounds on the reference map, across all species
Ammonia; Pyruvate; L-Glutamate; 2-Oxoglutarate; Oxaloacetate; L-Alanine; Succinate; L-Aspartate; L-Glutamine; Fumarate; L-Asparagine; Citrate; Carbamoyl phosphate; Succinate semialdehyde; 4-Aminobutanoate; D-Glucosamine 6-phosphate; D-Aspartate; N-Carbamoyl-L-aspartate; 2-Oxoglutaramate; N-Acetyl-L-aspartate; 2-Oxosuccinamate; 5-Phosphoribosylamine; N-(L-Arginino)succinate; N6-(1,2-Dicarboxyethyl)-AMP; (S)-1-Pyrroline-5-carboxylate; N-Acetylaspartylglutamate; beta-Citryl-L-glutamate; N-Acetylaspartylglutamylglutamate

Modules complete in this genome
- GABA (gamma-Aminobutyrate) shunt (M00027)

Related pathways
- Glycolysis / Gluconeogenesis; Citrate cycle (TCA cycle); Arginine biosynthesis; Purine metabolism; Pyrimidine metabolism; Glycine, serine and threonine metabolism; Arginine and proline metabolism; Histidine metabolism; beta-Alanine metabolism; D-Amino acid metabolism; Glutathione metabolism; Amino sugar and nucleotide sugar metabolism; Pyruvate metabolism; Glyoxylate and dicarboxylate metabolism; Butanoate metabolism; Nicotinate and nicotinamide metabolism; Pantothenate and CoA biosynthesis; Porphyrin metabolism; Nitrogen metabolism
